DNA damage response > homologous recombination repair (HR) > Smc5-Smc6 complex > NSE2-SMC5-SMC6 subcomplex > component SMC5
Oryza brachyantha, MapMan bin assignment (PLAZA 5.0)

Identifier: 14.3.6.1.1
Parent bin: DNA damage response > homologous recombination repair (HR) > Smc5-Smc6 complex > NSE2-SMC5-SMC6 subcomplex

Genes assigned to this bin (1):
- LOC102707878 (structural maintenance of chromosomes protein 5)
